A KEGG organism pathway
Organism: Nitrobacter hamburgensis (Prokaryotes > Bacteria > Alphaproteobacteria > Nitrobacter)
Derived from the reference map by orthology, which does not show that the pathway is active here.

[Interactions and regulation (reference wiring, genes placed by orthology)]
  Nham_3376 [cheA] activates Nham_3160 [cheY]/Nham_3374 [cheY] and Nham_3373 [cheB]/Nham_4605 [cheBR]/Nham_3990 [cheBR] by phosphorylation.
  Nham_3373 [cheB]/Nham_4605 [cheBR]/Nham_3990 [cheBR] activates and inhibits Nham_0772 [mcp] and Nham_1045 [aer] by demethylation.
  Nham_1045 [aer] activates the complex of Nham_3375 [cheW] + Nham_3376 [cheA].
  Nham_0772 [mcp] activates the complex of Nham_3375 [cheW] + Nham_3376 [cheA].
  Nham_3160 [cheY]/Nham_3374 [cheY] acts indirectly on the complex of Nham_0688 [fliN]/Nham_2162 [fliN] + Nham_1386 [fliM] + Nham_0690 [fliG].
  The complex of Nham_0688 [fliN]/Nham_2162 [fliN] + Nham_1386 [fliM] + Nham_0690 [fliG] acts indirectly on the complex of Nham_1495 [motA] + Nham_3542 [motB]/Nham_1496 [motB].
  Nham_3372 [cheR]/Nham_4605 [cheBR]/Nham_3990 [cheBR] activates and inhibits Nham_0772 [mcp] and Nham_1045 [aer] by methylation.
  Nham_3193 [cheZ] inhibits Nham_3160 [cheY]/Nham_3374 [cheY] by dephosphorylation.
  Nham_0688 [fliN]/Nham_2162 [fliN] inhibits Nham_3160 [cheY]/Nham_3374 [cheY] by dephosphorylation.

[Genes]
  Nham_0772: methyl-accepting chemotaxis sensory transducer [K03406]
  Nham_1045: methyl-accepting chemotaxis sensory transducer with Pas/Pac sensor [K03776]
  Nham_3376: CheA signal transduction histidine kinase [K03407; EC 2.7.13.3]
  Nham_3375: CheW protein [K03408]
  Nham_3160: response regulator receiver domain protein (CheY-like) [K03413]
  Nham_3374: response regulator receiver domain protein (CheY-like) [K03413]
  Nham_3193: conserved hypothetical protein [K03414]
  Nham_3373: response regulator receiver modulated CheB methylesterase [K03412; EC 3.1.1.61, 3.5.1.44]
  Nham_4605: MCP methyltransferase, CheR-type [K13924; EC 2.1.1.80, 3.1.1.61]
  Nham_3990: MCP methyltransferase, CheR-type [K13924; EC 2.1.1.80, 3.1.1.61]
  Nham_3372: MCP methyltransferase, CheR-type [K00575; EC 2.1.1.80]
  Nham_0690: flagellar motor switch protein FliG [K02410]
  Nham_1386: flagellar motor switch protein FliM [K02416]
  Nham_0688: Flagellar motor switch FliN [K02417]
  Nham_2162: surface presentation of antigens (SPOA) protein [K02417]
  Nham_1495: MotA/TolQ/ExbB proton channel [K02556]
  Nham_3542: OmpA/MotB [K02557]
  Nham_1496: OmpA/MotB [K02557]

Name of this pathway: Bacterial chemotaxis - Nitrobacter hamburgensis
KEGG pathway nha02030
Class: Cellular Processes > Cell motility
